Organism: Lotus japonicus
Source: MapMan bin assignment (PLAZA 5.0)

Uridine/cytidine kinase (5):
Lj1g0009104 Lj2g0003233 Lj4g0026379 Lj6g0025573 LjContig00081g0020129

Uracil phosphoribosyltransferase (1):
Lj3g0007667

MapMan bin: Nucleotide metabolism > pyrimidines > salvage pathway
Identifier: 6.2.2
Parent bin: Nucleotide metabolism > pyrimidines
Child terms with annotated genes: Nucleotide metabolism > pyrimidines > salvage pathway > uridine/cytidine kinase (UCK) (5); Nucleotide metabolism > pyrimidines > salvage pathway > uracil phosphoribosyltransferase (UPP) (1)
